Organism: Tessaracoccus flavus. Proteins placed by automatic annotation (unreviewed entries).

Other members. Genes: RPIT_13190 (A0A1Q2CHV5)

Pathway: phytoene biosynthesis (carotenoid biosynthesis) in Tessaracoccus flavus.
